Organism: Asparagus officinalis
Source: MapMan bin assignment (PLAZA 5.0)

Component (1):
evm.TU.AsparagusV1_08.2807.V1.1

Component (1):
evm.TU.AsparagusV1_07.3025.V1.1

MapMan bin: RNA processing > RNA modification > thiolation > CTU1-URM1 pathway > CTU1-CTU2 tRNA thiouridylase complex
Identifier: 16.5.5.1.4
Parent bin: RNA processing > RNA modification > thiolation > CTU1-URM1 pathway
Child terms with annotated genes: RNA processing > RNA modification > thiolation > CTU1-URM1 pathway > CTU1-CTU2 tRNA thiouridylase complex > component CTU1 (1); RNA processing > RNA modification > thiolation > CTU1-URM1 pathway > CTU1-CTU2 tRNA thiouridylase complex > component CTU2 (1)
